Glucosinolate biosynthesis in Acyrthosiphon pisum
Subsystem of Path2Models BMID000000140327, a genome-scale metabolic model of Acyrthosiphon pisum. It holds 3 reactions and 1 gene.
The model assigns no subsystems; reactions are grouped by the KEGG pathway of their KEGG reaction, so a group may be only a fragment of its pathway. Arrows are two-way because the pipeline did not curate directions.

1. L-Valine:2-oxoglutarate aminotransferase, EC 2.6.1.42, 2.6.1.6
   3-methyl-2-oxobutanoate + L-glutamate <=> L-valine zwitterion + 2-oxoglutarate  (intracellular)
   Genes: Bcat

2. L-Isoleucine:2-oxoglutarate aminotransferase, EC 2.6.1.42, 2.6.1.67
   2-oxoglutarate + L-isoleucine zwitterion <=> (S)-3-methyl-2-oxovalerate + L-glutamate  (intracellular)
   Genes: Bcat

3. L-Leucine:2-oxoglutarate aminotransferase, EC 2.6.1.42, 2.6.1.6, 2.6.1.67
   4-methyl-2-oxopentanoate + L-glutamate <=> L-leucine zwitterion + 2-oxoglutarate  (intracellular)
   Genes: Bcat